One subsystem of EMBL GEMs Frankia elaeagni BMG5 12, a genome-scale metabolic model of Frankia elaeagni BMG5 12: 20 reactions and 18 genes.
The model file names no subsystems; reactions are grouped by the subsystem or pathway that their identifiers have in BiGG, VMH, KEGG or MetaCyc, so a group may be only a fragment of its pathway.

1. 3-hydroxyisobutyryl-CoA hydrolase, EC 3.1.2.4
   H2O + (S)-3-Hydroxyisobutyryl-CoA => CoA + H+ + 3-Hydroxy-2-methylpropanoate  (cytosol)
   Genes: WP_018639065.1

2. 3-hydroxyisobutyrate dehydrogenase, EC 1.1.1.35
   NAD+ + 3-Hydroxy-2-methylpropanoate => H+ + NADH + (S)-Methylmalonate semialdehyde  (cytosol)
   Genes: WP_018637055.1 or WP_018640122.1

3. Acetolactate synthase, EC 2.2.1.6
   H+ + 2 Pyruvate => (S)-2-Acetolactate + CO2  (cytosol)
   Genes: WP_018637901.1 or (WP_018640539.1 and WP_018640540.1)

4. Ketol-acid reductoisomerase (2,3-dihydroxy-3-methylbutanoate), EC 1.1.1.86
   (R)-2,3-Dihydroxy-3-methylbutanoate + NADP+ <=> (S)-2-Acetolactate + H+ + NADPH  (cytosol)
   Genes: WP_018640541.1

5. Acyl CoA dehydrogenase  isobutyryl CoA, EC 1.3.99.2
   O2 + 2 Isobutyryl-CoA => 2 H2O + 2 2-Methylprop-2-enoyl-CoA  (cytosol)
   Genes: WP_018636373.1 or WP_018640161.1

6. Dihydroxy-acid dehydratase (2,3-dihydroxy-3-methylbutanoate), EC 4.2.1.9
   (R)-2,3-Dihydroxy-3-methylbutanoate => 3-Methyl-2-oxobutanoate + H2O  (cytosol)
   Genes: WP_026310953.1

7. 2-isopropylmalate synthase, EC 2.3.3.13
   3-Methyl-2-oxobutanoate + Acetyl-CoA + H2O => 3-Carboxy-3-hydroxy-4-methylpentanoate + CoA + H+  (cytosol)
   Genes: WP_018640544.1 or WP_018640551.1

8. 2-isopropylmalate hydratase, EC 4.2.1.33
   2-Isopropylmaleate + H2O <=> 3-Carboxy-3-hydroxy-4-methylpentanoate  (cytosol)
   Genes: WP_018640564.1 and WP_018640565.1

9. Valine dehydrogenase, EC 1.4.1.23, 1.4.1.9
   H2O + NAD+ + L-Valine <=> 3-Methyl-2-oxobutanoate + H+ + NADH + Ammonium  (cytosol)
   Genes: WP_018636799.1

10. Valine transaminase, EC 2.6.1.6
   2-Oxoglutarate + L-Valine <=> 3-Methyl-2-oxobutanoate + L-Glutamate  (cytosol)
   Genes: WP_018640548.1

11. Isoleucine transaminase, EC 2.6.1.42
   2-Oxoglutarate + L-Isoleucine <=> (S)-3-Methyl-2-oxopentanoate + L-Glutamate  (cytosol)
   Genes: WP_018640548.1

12. Leucine transaminase (irreversible), EC 2.6.1.67
   4-Methyl-2-oxopentanoate + L-Glutamate => 2-Oxoglutarate + L-Leucine  (cytosol)
   Genes: WP_018640548.1

13. L leucine dehydrogenase, EC 1.4.1.9
   H2O + L-Leucine + NAD+ <=> 4-Methyl-2-oxopentanoate + H+ + NADH + Ammonium  (cytosol)
   Genes: WP_018636799.1

14. 3-isopropylmalate dehydrogenase, EC 1.1.1.85
   3-Carboxy-2-hydroxy-4-methylpentanoate + NAD+ => 3-Carboxy-4-methyl-2-oxopentanoate + H+ + NADH  (cytosol)
   Genes: WP_018640547.1

15. 2-Oxo-4-methyl-3-carboxypentanoate decarboxylation, EC 1.1.1.85
   3-Carboxy-4-methyl-2-oxopentanoate + H+ => 4-Methyl-2-oxopentanoate + CO2  (cytosol)
   Genes: none (spontaneous)

16. 3-isopropylmalate dehydratase, EC 4.2.1.33
   3-Carboxy-2-hydroxy-4-methylpentanoate <=> 2-Isopropylmaleate + H2O  (cytosol)
   Genes: WP_018640564.1 and WP_018640565.1

17. L-threonine deaminase, EC 4.3.1.19
   L-Threonine => 2-Oxobutanoate + Ammonium  (cytosol)
   Genes: WP_026311350.1

18. 2-aceto-2-hydroxybutanoate synthase, EC 2.2.1.6
   2-Oxobutanoate + H+ + Pyruvate => (S)-2-Aceto-2-hydroxybutanoate + CO2  (cytosol)
   Genes: WP_018637901.1

19. Ketol-acid reductoisomerase (2-Acetolactate), EC 1.1.1.86
   (S)-2-Aceto-2-hydroxybutanoate + H+ + NADPH <=> (R)-2,3-Dihydroxy-3-methylpentanoate + NADP+  (cytosol)
   Genes: WP_018640541.1

20. Dihydroxy-acid dehydratase (2,3-dihydroxy-3-methylpentanoate), EC 4.2.1.9
   (R)-2,3-Dihydroxy-3-methylpentanoate => (S)-3-Methyl-2-oxopentanoate + H2O  (cytosol)
   Genes: WP_026310953.1

Subsystem: Valine, leucine, and isoleucine metabolism